Glycine, serine and threonine metabolism - Sulfitobacter rhodophyticola
KEGG pathway srhd00260
Organism: Sulfitobacter rhodophyticola (Prokaryotes > Bacteria > Alphaproteobacteria > Sulfitobacter)
Genes are placed on KEGG's reference pathway by orthology. The organism may not use every step.
Only part of this genome's gene assignments is listed here.
Class: Metabolism > Amino acid metabolism

## Reactions
Sarcosine => Glycine. Sarcosine + H2O + Oxygen <=> Glycine + Formaldehyde + Hydrogen peroxide (R00610, EC 1.5.3.1). Catalysed by sarcosine oxidase, subunit beta: AB4X18_08950.
Sarcosine => Glycine. Sarcosine + Tetrahydrofolate + Oxygen <=> Glycine + 5,10-Methylenetetrahydrofolate + Hydrogen peroxide (R12967, EC 1.5.3.24). Catalysed by sarcosine oxidase, subunit beta: AB4X18_08950.
Glycine <=> L-Serine. 5,10-Methylenetetrahydrofolate + Glycine + H2O <=> Tetrahydrofolate + L-Serine (R00945, EC 2.1.2.1). Catalysed by glycine hydroxymethyltransferase: glyA (AB4X18_20835).
Dihydrolipoylprotein => Lipoylprotein. Dihydrolipoylprotein + NAD+ <=> Lipoylprotein + NADH + H+ (R03815, EC 1.8.1.4). Catalysed by dihydrolipoyl dehydrogenase: lpdA (AB4X18_03455), lpdA (AB4X18_10425).
Glycine => 5-Aminolevulinate. Succinyl-CoA + Glycine <=> 5-Aminolevulinate + CoA + CO2 (R00830, EC 2.3.1.37). Catalysed by 5-aminolevulinate synthase: hemA (AB4X18_03865).
L-Threonine => L-2-Amino-3-oxobutanoic acid. L-Threonine + NAD+ <=> L-2-Amino-3-oxobutanoic acid + NADH + H+ (R01465, EC 1.1.1.103). Catalysed by threonine 3-dehydrogenase: tdh (AB4X18_19730).
